Organism: Citrus clementina
Source: MapMan bin assignment (PLAZA 5.0)

Genes assigned to this bin (1):
- LOC18053470 (origin of replication complex subunit 4)

MapMan bin: Cell cycle organisation > DNA replication > preinitiation > origin recognition complex > component ORC4
Identifier: 13.2.1.1.4
Parent bin: Cell cycle organisation > DNA replication > preinitiation > origin recognition complex
